Pathway: Cyanoamino acid metabolism - Magnetospirillum gryphiswaldense MSR-1
KEGG pathway mgry00460
Organism: Magnetospirillum gryphiswaldense MSR-1 (Prokaryotes > Bacteria > Alphaproteobacteria > Magnetospirillum)
Derived from the reference map by orthology, which does not show that the pathway is active here.
Class: Metabolism > Metabolism of other amino acids

[Reactions]
- 3-Cyano-L-alanine => gamma-Glutamyl-beta-cyanoalanine. 3-Cyano-L-alanine + L-Glutamate <=> gamma-Glutamyl-beta-cyanoalanine + H2O (R03970, EC 2.3.2.2). Catalysed by gamma-glutamyltranspeptidase / glutathione hydrolase: ggt (MSR1_13800).
- 3-Aminopropiononitrile => gamma-Glutamyl-beta-aminopropiononitrile. 3-Aminopropiononitrile + L-Glutamate <=> gamma-Glutamyl-beta-aminopropiononitrile + H2O (R03971, EC 2.3.2.2). Catalysed by gamma-glutamyltranspeptidase / glutathione hydrolase: ggt.
- Dhurrin => (S)-4-Hydroxymandelonitrile. Dhurrin + H2O <=> (S)-4-Hydroxymandelonitrile + beta-D-Glucose (R10035, EC 3.2.1.21). Catalysed by beta-glucosidase: bglA_1 (MSR1_04280), bglA_2 (MSR1_28900).
- Glycine <=> L-Serine. 5,10-Methylenetetrahydrofolate + Glycine + H2O <=> Tetrahydrofolate + L-Serine (R00945, EC 2.1.2.1). Catalysed by glycine hydroxymethyltransferase: glyA1 (MSR1_10860).
- Prunasin => Mandelonitrile. Prunasin + H2O <=> Mandelonitrile + D-Glucose (R02558, EC 3.2.1.21). Catalysed by beta-glucosidase: bglA_1, bglA_2.
- Amygdalin => Prunasin. Prunasin + D-Glucose <=> Amygdalin + H2O (R02985, EC 3.2.1.21). Catalysed by beta-glucosidase: bglA_1, bglA_2.
- Lotaustralin => (2R)-2-Hydroxy-2-methylbutanenitrile. Lotaustralin + H2O <=> (2R)-2-Hydroxy-2-methylbutanenitrile + beta-D-Glucose (R10039, EC 3.2.1.21). Catalysed by beta-glucosidase: bglA_1, bglA_2.
- Linamarin => Acetone cyanohydrin. Linamarin + H2O <=> Acetone cyanohydrin + beta-D-Glucose (R10040, EC 3.2.1.21). Catalysed by beta-glucosidase: bglA_1, bglA_2.
